Organism: Bos taurus

Receptors in cell-cell communication lists:
1. ADCY5: listed by ConnectomeDB2025; inferred from the human pair; PMID 32894219
2. ADGRB1: listed by ConnectomeDB2025; inferred from the human pair; PMID 32894219
3. CD44 (CD44 antigen): listed by ConnectomeDB2025; inferred from the human pair; PMID 32894219
4. CD93: listed by ConnectomeDB2025; inferred from the human pair; PMID 9476117
5. DDR1: listed by ConnectomeDB2025; inferred from the human pair; PMID 29559654
6. GPR62: listed by ConnectomeDB2025; inferred from the human pair; PMID 32894219
7. LAIR1: listed by ConnectomeDB2025; inferred from the human pair; PMID 28325905
8. LOC100138951: listed by ConnectomeDB2025; inferred from the human pair; PMID 28325905
9. LRP1: listed by ConnectomeDB2025; inferred from the human pair; PMID 11560994
10. MET (Hepatocyte growth factor receptor): listed by ConnectomeDB2025; inferred from the human pair; PMID 32894219

Ligand: C1QA
Protein name: Complement C1q subcomponent subunit A